Organism: Photobacterium indicum. Proteins placed by automatic annotation (unreviewed entries).

Sub-pathway: acetyl-CoA from myo-inositol
Step 5 of 7: 5-dehydro-2-deoxygluconokinase (EC 2.7.1.92). Genes: iolC (C9J47_03435, A0A2T3LE21)
  5-dehydro-2-deoxy-D-gluconate + ATP = 6-phospho-5-dehydro-2-deoxy-D-gluconate + ADP + H(+) [RHEA:13497]

Pathway: myo-inositol degradation into acetyl-CoA (polyol metabolism) in Photobacterium indicum.
